Organism: Aliidiomarina sanyensis. Proteins placed by automatic annotation (unreviewed entries).

Other members. Genes: efp (CWE11_11565, A0A432WB55)

Pathway: polypeptide chain elongation (protein biosynthesis) in Aliidiomarina sanyensis.
